EMBL GEMs Paenibacillus odorifer DSM 15391: 4 hydroxyphenylacetate catabolism
Organism: Paenibacillus odorifer DSM 15391
6 reactions and 2 genes.
The model file names no subsystems; reactions are grouped by the subsystem or pathway that their identifiers have in BiGG, VMH, KEGG or MetaCyc, so a group may be only a fragment of its pathway.

reaction | equation | compartment | EC | gene rule | PMID
4 hydroxyphenylacetate 3 monooxygenase FADH2 | FADH2 + O2 + 4-Hydroxyphenylacetate -> FAD + H2O + 3-4-Dihydroxyphenylacetate | cytosol | 1.14.14.9 | PODO_RS12865 | -
3 4 dihydroxyphenylacetate 2 3 dioxygenase | O2 + 3-4-Dihydroxyphenylacetate -> H+ + 2-Hydroxy-5-carboxymethylmuconate-Semialdehyde | cytosol | 1.13.11.15 | - | -
5 carboxymethyl 2 hydroxymuconate delta isomerase | 5-Carboxymethyl-2-hydroxymuconate -> 5-Carboxy-2-oxohept-3-enedioate | cytosol | 5.3.3.10 | PODO_RS09980 | -
5 carboxy 2 oxohept 3 enedioate decarboxylation | H+ + 5-Carboxy-2-oxohept-3-enedioate -> CO2 + 2-Hydroxyhepta-2-4-dienedioate | cytosol | - | - | -
2hh24dd hydratase | H2O + 2-Hydroxyhepta-2-4-dienedioate -> 4-Hydroxy-2-ketopimelate | cytosol | - | - | -
4h2kpi Lyase | 4-Hydroxy-2-ketopimelate -> Pyruvate + Succinic semialdehyde | cytosol | 4.1.2.52 | - | -